Protoheme biosynthesis in Bacteriovorax stolpii

Class: Porphyrin-containing compound metabolism. Proteins placed by automatic annotation (unreviewed entries).

Sub-pathway: protoheme from protoporphyrin-IX
Step 1 of 1: protoporphyrin ferrochelatase (EC 4.98.1.1); coproporphyrin ferrochelatase (EC 4.99.1.9). Genes: hemH (C0V70_10985, A0A2K9NSW4)
  heme b + 2 H(+) = protoporphyrin IX + Fe(2+) [RHEA:22584]
  Fe-coproporphyrin III + 2 H(+) = coproporphyrin III + Fe(2+) [RHEA:49572]
